Pyruvate metabolism - Ostreococcus tauri
KEGG pathway ota00620
Organism: Ostreococcus tauri (Eukaryotes > Plants > Green algae > Mamiellophyceae)
Derived from the reference map by orthology, which does not show that the pathway is active here.
Class: Metabolism > Carbohydrate metabolism

[C4-dicarboxylic acid cycle, NADP - malic enzyme type (module M00172, complete in this genome)]
1. Phosphoenolpyruvate => Oxaloacetate. Orthophosphate + Oxaloacetate <=> H2O + Phosphoenolpyruvate + CO2 (R00345, EC 4.1.1.31). Catalysed by phosphoenolpyruvate carboxylase: OT_ostta12g02960.
2. Oxaloacetate <=> (S)-Malate. (S)-Malate + NADP+ <=> Oxaloacetate + NADPH + H+ (R00343, EC 1.1.1.82). Catalysed by malate dehydrogenase (NADP+): OT_ostta08g00930.
3. (S)-Malate <=> Pyruvate + CO2. (S)-Malate + NADP+ <=> Pyruvate + CO2 + NADPH + H+ (R00216, EC 1.1.1.40). Catalysed by malate dehydrogenase (oxaloacetate-decarboxylating)(NADP+): OT_ostta01g00040, OT_ostta04g03550, OT_ostta06g03750, OT_ostta07g01040.
4. Pyruvate <=> Phosphoenolpyruvate. ATP + Pyruvate + Orthophosphate <=> AMP + Phosphoenolpyruvate + Diphosphate (R00206, EC 2.7.9.1). Catalysed by pyruvate, orthophosphate dikinase: OT_ostta02g04360, OT_ostta09g03765.

[Pyruvate oxidation, pyruvate => acetyl-CoA (module M00307, complete in this genome)]
1. Pyruvate + Thiamin diphosphate => 2-(alpha-Hydroxyethyl)thiamine diphosphate. Pyruvate + Thiamin diphosphate <=> 2-(alpha-Hydroxyethyl)thiamine diphosphate + CO2 (R00014, EC 1.2.4.1). Catalysed by pyruvate dehydrogenase E1 component subunit alpha: OT_ostta01g05560; pyruvate dehydrogenase E1 component subunit beta: OT_ostta06g02650.
2. 2-(alpha-Hydroxyethyl)thiamine diphosphate + Enzyme N6-(lipoyl)lysine <=> [Dihydrolipoyllysine-residue acetyltransferase] S-acetyldihydrolipoyllysine + Thiamin diphosphate (R03270, EC 1.2.4.1). Catalysed by pyruvate dehydrogenase E1 component subunit alpha: OT_ostta01g05560; pyruvate dehydrogenase E1 component subunit beta: OT_ostta06g02650.
3. [Dihydrolipoyllysine-residue acetyltransferase] S-acetyldihydrolipoyllysine <=> Acetyl-CoA + Enzyme N6-(dihydrolipoyl)lysine. Acetyl-CoA + Enzyme N6-(dihydrolipoyl)lysine <=> CoA + [Dihydrolipoyllysine-residue acetyltransferase] S-acetyldihydrolipoyllysine (R02569, EC 2.3.1.12). Catalysed by pyruvate dehydrogenase E2 component (dihydrolipoyllysine-residue acetyltransferase): OT_ostta05g02900, OT_ostta03g01030.
Alternative to steps 1-3: Pyruvate => Acetyl-CoA. Pyruvate + CoA + NAD+ <=> Acetyl-CoA + CO2 + NADH + H+ (R00209, EC 1.2.1.104). Catalysed by pyruvate dehydrogenase E1 component subunit alpha: OT_ostta01g05560; pyruvate dehydrogenase E1 component subunit beta: OT_ostta06g02650; dihydrolipoyl dehydrogenase: OT_ostta04g04830, OT_ostta11g02820; pyruvate dehydrogenase E2 component (dihydrolipoyllysine-residue acetyltransferase): OT_ostta05g02900, OT_ostta03g01030.
4. Enzyme N6-(dihydrolipoyl)lysine <=> Enzyme N6-(lipoyl)lysine. Enzyme N6-(dihydrolipoyl)lysine + NAD+ <=> Enzyme N6-(lipoyl)lysine + NADH + H+ (R07618, EC 1.8.1.4). Catalysed by dihydrolipoyl dehydrogenase: OT_ostta04g04830, OT_ostta11g02820.

[Further reactions]
Oxaloacetate <=> (S)-Malate. (S)-Malate + NAD+ <=> Oxaloacetate + NADH + H+ (R00342, EC 1.1.1.37). Catalysed by malate dehydrogenase: OT_ostta06g00150; malate dehydrogenase: OT_ostta08g00050, OT_ostta06g02270, OT_ostta03g00180.
Phosphoenolpyruvate => Pyruvate. ATP + Pyruvate <=> ADP + Phosphoenolpyruvate (R00200, EC 2.7.1.40). Catalysed by pyruvate kinase: OT_ostta16g00480, OT_ostta16g00550.
Acetate <=> Acetyl adenylate. ATP + Acetate <=> Diphosphate + Acetyl adenylate (R00316, EC 6.2.1.1). Catalysed by acetyl-CoA synthetase: OT_ostta02g02370, OT_ostta03g02570.
Acetyl adenylate <=> Acetyl-CoA. Acetyl adenylate + CoA <=> AMP + Acetyl-CoA (R00236, EC 6.2.1.1). Catalysed by acetyl-CoA synthetase: OT_ostta02g02370, OT_ostta03g02570.
(S)-Malate <=> Pyruvate. (S)-Malate + NAD+ <=> Pyruvate + CO2 + NADH + H+ (R00214, EC 1.1.1.39). Catalysed by malate dehydrogenase (decarboxylating): OT_ostta12g02650.
Pyruvate => Oxaloacetate. ATP + Pyruvate + HCO3- <=> ADP + Orthophosphate + Oxaloacetate (R00344, EC 6.4.1.1). Catalysed by pyruvate carboxylase: OT_ostta08g00980.
Acetyl-CoA => Malonyl-CoA. ATP + Acetyl-CoA + HCO3- <=> ADP + Orthophosphate + Malonyl-CoA (R00742, EC 6.4.1.2). Catalysed by acetyl-CoA carboxylase / biotin carboxylase 2: OT_ostta10g03450; acetyl-CoA carboxylase / biotin carboxylase 1: OT_ostta01g03280.
Acetyl-CoA => alpha-Isopropylmalate. alpha-Isopropylmalate + CoA <=> Acetyl-CoA + 3-Methyl-2-oxobutanoic acid + H2O (R01213, EC 2.3.3.13). Catalysed by 2-isopropylmalate synthase: OT_ostta01g05260.
(R)-Lactate => Pyruvate. (R)-Lactate + 2 Ferricytochrome c <=> Pyruvate + 2 Ferrocytochrome c + 2 H+ (R00197, EC 1.1.2.4). Catalysed by D-lactate dehydrogenase (cytochrome): OT_ostta08g03480.
(R)-Lactate => Pyruvate. (R)-Lactate + Acceptor <=> Pyruvate + Reduced acceptor (R00297, EC 1.1.99.6). Catalysed by D-lactate dehydrogenase: OT_ostta01g03030.
Phosphoenolpyruvate => Pyruvate. Nucleoside triphosphate + Pyruvate <=> NDP + Phosphoenolpyruvate (R02320, EC 2.7.1.40). Catalysed by pyruvate kinase: OT_ostta16g00480, OT_ostta16g00550.
(S)-Malate <=> Fumarate. (S)-Malate <=> Fumarate + H2O (R01082, EC 4.2.1.2). Catalysed by fumarate hydratase, class I: OT_ostta04g01030; fumarate hydratase, class II: OT_ostta10g01370.
Ethanol <=> Acetaldehyde. Ethanol + NADP+ <=> Acetaldehyde + NADPH + H+ (R00746, EC 1.1.1.2). Catalysed by alcohol dehydrogenase (NADP+): OT_ostta08g02720, OT_ostta01g00590.
Acetaldehyde <=> Acetate. Acetaldehyde + NAD+ + H2O <=> Acetate + NADH + H+ (R00710, EC 1.2.1.3). Catalysed by aldehyde dehydrogenase (NAD+): OT_ostta01g04230.
Ethanol <=> Acetaldehyde. Ethanol + NAD+ <=> Acetaldehyde + NADH + H+ (R00754, EC 1.1.1.1). Catalysed by S-(hydroxymethyl)glutathione dehydrogenase / alcohol dehydrogenase: OT_ostta15g01350.
(R)-S-Lactoylglutathione => (R)-Lactate. (R)-S-Lactoylglutathione + H2O <=> Glutathione + (R)-Lactate (R01736, EC 3.1.2.6). Catalysed by hydroxyacylglutathione hydrolase: OT_ostta06g02770.

[Modules complete in this genome]
C4-dicarboxylic acid cycle, NADP - malic enzyme type (M00172)
CAM (Crassulacean acid metabolism), dark (M00168)
Pyruvate oxidation, pyruvate => acetyl-CoA (M00307)
CAM (Crassulacean acid metabolism), light (M00169)
